Organism: Streptomyces liliifuscus. Proteins placed by automatic annotation (unreviewed entries).

Sub-pathway: L-homoserine from L-aspartate
Step 1 of 3: aspartate kinase (EC 2.7.2.4). Genes: JEQ17_25385 (A0A7T7I7Z1)
  L-aspartate + ATP = 4-phospho-L-aspartate + ADP [RHEA:23776]
Step 2 of 3: aspartate-semialdehyde dehydrogenase (EC 1.2.1.11). Genes: asd (JEQ17_25390, A0A7T7I7U8), asd (JEQ17_30485, A0A7T7RE45)
  L-aspartate 4-semialdehyde + phosphate + NADP(+) = 4-phospho-L-aspartate + NADPH + H(+) [RHEA:24284]
Step 3 of 3: homoserine dehydrogenase (EC 1.1.1.3). Genes: JEQ17_15780 (A0A7T7L583)
  L-homoserine + NAD(+) = L-aspartate 4-semialdehyde + NADH + H(+) [RHEA:15757]
  L-homoserine + NADP(+) = L-aspartate 4-semialdehyde + NADPH + H(+) [RHEA:15761]
Step 3 of 3: homoserine dehydrogenase (EC 1.1.1.3). Genes: JEQ17_00675 (A0A7T7HZR3)
  L-homoserine + NADP(+) = L-aspartate 4-semialdehyde + NADPH + H(+) [RHEA:15761]

Sub-pathway: L-methionine from L-homocysteine (MetE route)
Step 1 of 1: 5-methyltetrahydropteroyltriglutamate--homocysteine S-methyltransferase (EC 2.1.1.14). Genes: metE (JEQ17_11225, A0A7T7I2Y8)
  5-methyltetrahydropteroyltri-L-glutamate + L-homocysteine = tetrahydropteroyltri-L-glutamate + L-methionine [RHEA:21196]

Sub-pathway: L-methionine from L-homocysteine (MetH route)
Step 1 of 1: methionine synthase (EC 2.1.1.13). Genes: metH (JEQ17_37140, A0A7T7L124)
  (6S)-5-methyl-5,6,7,8-tetrahydrofolate + L-homocysteine = (6S)-5,6,7,8-tetrahydrofolate + L-methionine [RHEA:11172]

Pathway: L-methionine biosynthesis via de novo pathway (amino-acid biosynthesis) in Streptomyces liliifuscus.
